Organism: Ceratophyllum demersum
Source: MapMan bin assignment (PLAZA 5.0)

Polymerase (2):
CDE01G0619, CDE05G0870

Primase and helicase (2):
CDE01G0377, CDE02G0274

Gyrase complex (3):
CDE02G2028, CDE02G1045, CDE04G2160

Type-Ia topoisomerase (1):
CDE02G2996

Single-stranded (ssDNA) maintenance (8):
CDE02G0073, CDE02G3053, CDE02G3361, CDE02G3391, CDE03G0322, CDE04G1152, CDE07G1157, CDE08G0605

RNA primer removal (2):
CDE06G1238, CDE07G1035

Recombination (6):
CDE02G1285, CDE02G3179, CDE02G4248, CDE04G3036, CDE05G1853, CDE08G0764

Genome stability maintenance (11):
CDE02G2442, CDE02G3055, CDE04G0216, CDE05G3022, CDE05G3162, CDE08G0287, CDE09G0616, CDE10G0164, CDE10G0464, CDE11G0592, CDE12G0464

MapMan bin: Cell cycle organisation > organellar DNA replication
Identifier: 13.5
Parent bin: Cell cycle organisation
Child terms with annotated genes: Cell cycle organisation > organellar DNA replication > DNA polymerase (POP) (2); Cell cycle organisation > organellar DNA replication > DNA primase and helicase (TWINKLE) (2); Cell cycle organisation > organellar DNA replication > DNA gyrase complex (3); Cell cycle organisation > organellar DNA replication > type-Ia DNA topoisomerase (1); Cell cycle organisation > organellar DNA replication > single-stranded DNA (ssDNA) maintenance (8); Cell cycle organisation > organellar DNA replication > RNA primer removal (2); Cell cycle organisation > organellar DNA replication > DNA recombination (6); Cell cycle organisation > organellar DNA replication > genome stability maintenance (11)
